Organism: Brachypodium distachyon
Source: MapMan bin assignment (PLAZA 5.0)

Genes assigned to this bin (4):
- LOC100830620 (DNA repair protein recA homolog 2, mitochondrial)
- LOC100840914 (DNA repair protein recA homolog 2, mitochondrial)
- LOC100841100 (DNA repair protein recA homolog 1, chloroplastic)
- LOC100846188 (DNA repair protein recA homolog 3, mitochondrial)

MapMan bin: Cell cycle organisation > organellar DNA replication > genome stability maintenance > recombinase (RecA)
Identifier: 13.5.8.1
Parent bin: Cell cycle organisation > organellar DNA replication > genome stability maintenance
